Pyridoxal phosphate biosynthesis in Candidatus Riesia pediculicola USDA

Genome GCF_000093065.1 (Gammaproteobacteria); 4 of 8 orthologous groups present.

- PdxB, 4-phosphoerythronate dehydrogenase (COG1052; EC 1.1.1.290): RIEPE_RS01110 (WP_013087517.1, 330 aa)
- dxs, Deoxyxylulose-5-phosphate synthase (COG1154; EC 2.2.1.7): RIEPE_RS00735 (WP_041855170.1, 612 aa)
- pdxA, 4-hydroxy-L-threonine phosphate dehydrogenase PdxA (COG1995; EC 1.1.1.262): RIEPE_RS01590 (WP_041855261.1, 327 aa)
- pdxJ, Pyridoxine 5'-phosphate synthase PdxJ (COG0854; EC 2.6.99.2): RIEPE_RS01375 (WP_013087580.1, 252 aa)
Not found in this genome: pdxK (COG2240), pdxH (COG0259), SNZ1 (COG0214), SNZ2 (COG0311)
